Cytoskeleton organisation > microtubular network > Kinesin microtubule-based motor protein activities > motor protein (Kinesin-10)
Glycine max, MapMan bin assignment (PLAZA 5.0)

Identifier: 20.1.3.9
Parent bin: Cytoskeleton organisation > microtubular network > Kinesin microtubule-based motor protein activities

Genes assigned to this bin (6):
- LOC100786278 (kinesin-like protein KIN-10A)
- LOC100795452 (kinesin-like protein KIN-10B)
- LOC100809612 (kinesin-like protein KIN-10C)
- LOC100779826 (kinesin-like protein KIN-10C)
- LOC100804591 (kinesin-like protein KIN-10B)
- LOC100779567 (kinesin-like protein KIN-10A)
